Cholesterol biosynthesis 1 (Bloch pathway) in Salmo salar
Subsystem of 8030 (GEMsforTrophicLevels), a genome-scale metabolic model of Salmo salar. It holds 25 reactions and 31 genes.

reaction | equation | compartment | EC | gene rule | PMID
HMR_1440 | 2 H+ + HMG-CoA + 2 NADPH -> (R)-mevalonate + CoA + 2 NADP+ | cytosol | 1.1.1.34 | hmgcra or hmdh | 10698924, 11108725, 12454262, 3745272, 3883347
HMR_1445 | (R)-mevalonate + ATP -> (R)-5-phosphomevalonate + ADP + H+ | cytosol | 2.7.1.36 | mvk or ENSSSAG00000080030 | 1377680, 14730012, 11108725, 11111075, 12121718, 17180682, 7904598
HMR_1448 | (R)-5-diphosphomevalonate + ADP <-> (R)-5-phosphomevalonate + ATP | cytosol | 2.7.4.2 | ENSSSAG00000058206 or ENSSSAG00000059570 | 16519518, 14729858, 10191291, 11108725, 12121718, 17180682, 8663599
HMR_1454 | isopentenyl-pPP -> dimethylallyl-PP | cytosol | 5.3.3.2 | idi1 | 8806705, 11108725, 12121718, 17180682
HMR_1465: Farnesyl-Diphosphate:Farnesyl-Diphosphate Farnesyltransferase | PPi + presqualene-PP <-> 2 farnesyl-PP | cytosol | 2.5.1.21 | fdft1 | 10896663, 11108725, 1527001, 17180682, 7864626, 8509416
HMR_1467: Presqualene-Diphosphate Diphosphate-Lyase (Reducing, Squalene-Forming) | H+ + NADPH + presqualene-PP -> NADP+ + PPi + squalene | cytosol | 2.5.1.21 | fdft1 | 10896663, 10449533, 1527001, 7864626, 8509416
HMR_1470 | H+ + NADPH + O2 + squalene -> H2O + NADP+ + squalene 2,3-oxide | cytosol | 1.14.13.132 | ENSSSAG00000042583 or ENSSSAG00000049959 | 10666321, 10484604, 11108725, 7946524, 8993542
HMR_1477: Sterol 14Alpha-Demethylase | H+ + lanosterol + NADPH + O2 -> 4,4-dimethyl-14alpha-hydroxymethyl-5alpha-cholesta-8,24-dien-3beta-ol + H2O + NADP+ | cytosol | 1.14.13.70 | LOC106570209 or LOC106588568 | -
HMR_1478: Sterol 14Alpha-Demethylase | 4,4-dimethyl-14alpha-hydroxymethyl-5alpha-cholesta-8,24-dien-3beta-ol + H+ + NADPH + O2 -> 4,4-dimethyl-14alpha-formyl-5alpha-cholesta-8,24-dien-3beta-ol + 2 H2O + NADP+ | cytosol | 1.14.13.70 | LOC106570209 or LOC106588568 | -
HMR_1479: Sterol 14Alpha-Demethylase | 4,4-dimethyl-14alpha-formyl-5alpha-cholesta-8,24-dien-3beta-ol + NADPH + O2 -> 4,4-dimethyl-5alpha-cholesta-8,14,24-trien-3beta-ol + formate + H2O + NADP+ | cytosol | 1.14.13.70 | LOC106570209 or LOC106588568 | 11111101
HMR_1484 | 4,4-dimethyl-5alpha-cholesta-8,14,24-trien-3beta-ol + H+ + NADPH -> 14-demethyllanosterol + NADP+ | cytosol | 1.3.1.70 | lbr or ENSSSAG00000056580 or tm7sf2 or LOC106607865 | 16784888, 11969204, 7946524
HMR_1490: Methylsterol Monooxygenase | 14-demethyllanosterol + H+ + NADPH + O2 -> 4alpha-hydroxymethyl-4beta-methyl-5alpha-cholesta-8,24-dien-3beta-ol + H2O + NADP+ | cytosol | 1.14.13.72 | ENSSSAG00000039844 or faxdc2 | -
HMR_1493: Methylsterol Monooxygenase | 4alpha-hydroxymethyl-4beta-methyl-5alpha-cholesta-8,24-dien-3beta-ol + H+ + NADPH + O2 -> 4alpha-formyl-4beta-methyl-5alpha-cholesta-8,24-dien-3beta-ol + 2 H2O + NADP+ | cytosol | 1.14.13.72 | ENSSSAG00000039844 or faxdc2 | -
HMR_1494: Methylsterol Monooxygenase | 4alpha-formyl-4beta-methyl-5alpha-cholesta-8,24-dien-3beta-ol + H+ + NADPH + O2 -> 4alpha-carboxy-4beta-methyl-5alpha-cholesta-8,24-dien-3beta-ol + H2O + NADP+ | cytosol | 1.14.13.72 | ENSSSAG00000039844 or faxdc2 | -
HMR_1495: 3Beta-Hydroxysteroid-4Alpha-Carboxylate 3-Dehydrogenase (Decarboxylating) | 4alpha-carboxy-4beta-methyl-5alpha-cholesta-8,24-dien-3beta-ol + NADP+ -> 3-keto-4-methylzymosterol + CO2 + H+ + NADPH | cytosol | 1.1.1.170 | ndnl2 or LOC106612199 or LOC106604248 | 10369263, 11969204, 12837764, 14506130, 7946524
HMR_1500: 3Beta-Hydroxysteroid 3-Dehydrogenase | 3-keto-4-methylzymosterol + 3 H+ + NADP+ <-> 4alpha-methylzymosterol + NADPH | cytosol | 1.1.1.270 | ENSSSAG00000031963 or LOC106598095 or hsd17b7 | 11969204, 10544267, 12732193, 12829805
HMR_1502: Methylsterol Monooxygenase | 4alpha-methylzymosterol + H+ + NADPH + O2 -> 4alpha-hydroxymethyl-5alpha-cholesta-8,24-dien-3beta-ol + H2O + NADP+ | cytosol | 1.14.13.72 | ENSSSAG00000039844 or faxdc2 | -
HMR_1503: Methylsterol Monooxygenase | 4alpha-hydroxymethyl-5alpha-cholesta-8,24-dien-3beta-ol + H+ + NADPH + O2 -> 4alpha-formyl-5alpha-cholesta-8,24-dien-3beta-ol + 2 H2O + NADP+ | cytosol | 1.14.13.72 | ENSSSAG00000039844 or faxdc2 | -
HMR_1504: Methylsterol Monooxygenase | 4alpha-formyl-5alpha-cholesta-8,24-dien-3beta-ol + H+ + NADPH + O2 -> 4alpha-carboxy-5alpha-cholesta-8,24-dien-3beta-ol + H2O + NADP+ | cytosol | 1.14.13.72 | ENSSSAG00000039844 or faxdc2 | -
HMR_1505: 3Beta-Hydroxysteroid-4Alpha-Carboxylate 3-Dehydrogenase (Decarboxylating) | 4alpha-carboxy-5alpha-cholesta-8,24-dien-3beta-ol + NADP+ -> 5alpha-cholesta-8,24-dien-3-one + CO2 + H+ + NADPH | cytosol | 1.1.1.170 | LOC106612199 or LOC106604248 | 14506130
HMR_1509: 3Beta-Hydroxysteroid 3-Dehydrogenase | 5alpha-cholesta-8,24-dien-3-one + H+ + NADPH -> NADP+ + zymosterol | cytosol | 1.1.1.270 | ENSSSAG00000031963 or LOC106598095 or hsd17b7 | 11969204
HMR_1496 | 4alpha-carboxy-4beta-methyl-5alpha-cholesta-8,24-dien-3beta-ol + NAD+ -> 3-keto-4-methylzymosterol + CO2 + H+ + NADH | cytosol | 1.1.1.170 | LOC106612199 or LOC106604248 | 14506130, 10369263, 11969204, 12837764, 7946524
HMR_1516: HMR 1516 | 5alpha-cholesta-7,24-dien-3beta-ol + H+ + NADPH + O2 -> 7-dehydrodesmosterol + 2 H2O + NADP+ | cytosol | 1.14.21.6 | ENSSSAG00000021838 or ENSSSAG00000063262 or sc5d | 12189593, 12812989, 11969204
HMR_1519 | 7-dehydrodesmosterol + H+ + NADPH -> desmosterol + NADP+ | cytosol | 1.3.1.21 | ENSSSAG00000053382 or ENSSSAG00000068228 | 9465114, 15670717, 11111101
HMR_1526 | desmosterol + H+ + NADPH -> cholesterol + NADP+ | cytosol | 1.3.1.72 | LOC123723735 or dhcr24 | 11519011, 15670717, 7946524, 9465114

Genes: hmgcra, hmdh, mvk, ENSSSAG00000080030, ENSSSAG00000058206, ENSSSAG00000059570, idi1, fdft1, ENSSSAG00000042583, ENSSSAG00000049959, LOC106570209, LOC106588568, lbr, ENSSSAG00000056580, tm7sf2, LOC106607865, ENSSSAG00000039844, faxdc2, ndnl2, LOC106612199, LOC106604248, ENSSSAG00000031963, LOC106598095, hsd17b7, ENSSSAG00000021838, ENSSSAG00000063262, sc5d, ENSSSAG00000053382, ENSSSAG00000068228, LOC123723735, dhcr24